A KEGG organism pathway
Organism: Pseudochrobactrum sp. XF203 (Prokaryotes > Bacteria > Alphaproteobacteria > Pseudochrobactrum)
Projected from a reference pathway through KEGG orthologs, so not all of it need apply to this organism.

[Reaction sequence 1 (genes listed for only part of it)]
Step 1: Acetyl-CoA => Pyruvate. Reaction R01196 or R10866. No gene is listed for this step.
Step 2: Pyruvate => Phosphoenolpyruvate. ATP + Pyruvate + Orthophosphate <=> AMP + Phosphoenolpyruvate + Diphosphate (R00206, EC 2.7.9.1). Catalysed by pyruvate, orthophosphate dikinase: ppdK (LDL70_03780).
Step 3: Phosphoenolpyruvate => Oxaloacetate. Reaction R00345. No gene is listed for this step.
Alternative to steps 2-3: Pyruvate => Oxaloacetate. ATP + Pyruvate + HCO3- <=> ADP + Orthophosphate + Oxaloacetate (R00344, EC 6.4.1.1). Catalysed by pyruvate carboxylase: pyc (LDL70_13555).
Step 4: Oxaloacetate => (S)-Malate. (S)-Malate + NAD+ <=> Oxaloacetate + NADH + H+ (R00342, EC 1.1.1.37). Catalysed by malate dehydrogenase: mdh (LDL70_14915).
Step 5: (S)-Malate <=> Fumarate. (S)-Malate <=> Fumarate + H2O (R01082, EC 4.2.1.2). Catalysed by fumarate hydratase, class I: LDL70_06050; fumarate hydratase, class II: fumC (LDL70_03125).
Step 6: Fumarate <=> Succinate. Quinone + Succinate <=> Hydroquinone + Fumarate (R02164, EC 1.3.5.1). Catalysed by succinate dehydrogenase flavoprotein subunit: sdhA (LDL70_14775); succinate dehydrogenase iron-sulfur subunit: LDL70_14770; succinate dehydrogenase cytochrome b subunit: sdhC (LDL70_14785); succinate dehydrogenase membrane anchor subunit: sdhD (LDL70_14780).
Step 7: Succinate => Succinyl-CoA. ATP + Succinate + CoA <=> ADP + Orthophosphate + Succinyl-CoA (R00405, EC 6.2.1.5). Catalysed by succinyl-CoA synthetase alpha subunit: sucD (LDL70_14925); succinyl-CoA synthetase beta subunit: sucC (LDL70_14920).
Step 8: Succinyl-CoA => 2-Oxoglutarate. Reaction R01197. No gene is listed for this step.
Step 9: 2-Oxoglutarate => Isocitrate. Isocitrate + NADP+ <=> 2-Oxoglutarate + CO2 + NADPH + H+ (R00267, EC 1.1.1.42). Catalysed by isocitrate dehydrogenase: LDL70_06295.
Step 10: Isocitrate => cis-Aconitate. Isocitrate <=> cis-Aconitate + H2O (R01900, EC 4.2.1.3). Catalysed by aconitate hydratase A / 2-methylisocitrate dehydratase: acnA (LDL70_00380).
Step 11: cis-Aconitate => Citrate. Citrate <=> cis-Aconitate + H2O (R01325, EC 4.2.1.3). Catalysed by aconitate hydratase A / 2-methylisocitrate dehydratase: acnA.
Step 12: Citrate => (3S)-Citryl-CoA. Reaction R01322. No gene is listed for this step.
Step 13: (3S)-Citryl-CoA => Oxaloacetate + Acetyl-CoA. Reaction R00354. No gene is listed for this step.

[Further reactions]
Acetyl-CoA => Malonyl-CoA. ATP + Acetyl-CoA + HCO3- <=> ADP + Orthophosphate + Malonyl-CoA (R00742, EC 6.4.1.2). Catalysed by acetyl-CoA carboxylase, biotin carboxylase subunit: accC (LDL70_08645); acetyl-CoA carboxylase carboxyl transferase subunit alpha: LDL70_14965; acetyl-CoA carboxylase carboxyl transferase subunit beta: accD (LDL70_15265); acetyl-CoA carboxylase biotin carboxyl carrier protein: accB (LDL70_08640).
Acetoacetyl-CoA => Acetyl-CoA. 2 Acetyl-CoA <=> CoA + Acetoacetyl-CoA (R00238, EC 2.3.1.9). Catalysed by acetyl-CoA C-acetyltransferase: LDL70_01465, LDL70_02635, LDL70_13500.
Formate + Tetrahydrofolate => 10-Formyltetrahydrofolate. Tetrahydrofolate + Formate + ATP <=> ADP + Orthophosphate + 10-Formyltetrahydrofolate (R00943, EC 6.3.4.3). Catalysed by formate--tetrahydrofolate ligase: LDL70_17720.
10-Formyltetrahydrofolate => 5,10-Methenyltetrahydrofolate. 5,10-Methenyltetrahydrofolate + H2O <=> 10-Formyltetrahydrofolate + H+ (R01655, EC 3.5.4.9). Catalysed by methylenetetrahydrofolate dehydrogenase (NADP+) / methenyltetrahydrofolate cyclohydrolase: folD (LDL70_02955).
5,10-Methenyltetrahydrofolate => 5,10-Methylenetetrahydrofolate. 5,10-Methylenetetrahydrofolate + NADP+ <=> 5,10-Methenyltetrahydrofolate + NADPH (R01220, EC 1.5.1.5). Catalysed by methylenetetrahydrofolate dehydrogenase (NADP+) / methenyltetrahydrofolate cyclohydrolase: folD.
5,10-Methylenetetrahydrofolate => 5-Methyltetrahydrofolate. 5-Methyltetrahydrofolate + NAD+ <=> 5,10-Methylenetetrahydrofolate + NADH + H+ (R07168, EC 1.5.1.54). Catalysed by methylenetetrahydrofolate reductase (NADH): metF (LDL70_10155).
Acetyl phosphate <=> Acetate. ATP + Acetate <=> ADP + Acetyl phosphate (R00315, EC 2.7.2.1). Catalysed by acetate kinase: LDL70_10835.
Acetate => Acetyl-CoA. ATP + Acetate + CoA <=> AMP + Diphosphate + Acetyl-CoA (R00235, EC 6.2.1.1). Catalysed by acetyl-CoA synthetase: LDL70_01470, acs (LDL70_13685).

The pathway described above: Carbon fixation pathways in prokaryotes - Pseudochrobactrum sp. XF203
KEGG pathway psxf00720
Class: Metabolism > Energy metabolism
